MapMan bin: RNA processing > organelle machinery > post-transcriptional gene expression regulation > plastidial mRNA chaperone (RLSB/BSF)
Species: Tarenaya hassleriana
Database: MapMan bin assignment (PLAZA 5.0)
Identifier: 16.11.5.1
Parent bin: RNA processing > organelle machinery > post-transcriptional gene expression regulation

Genes assigned to this bin (1):
- THA.LOC104810492
